S-adenosyl-L-methionine biosynthesis in Setaria viridis

Class: Amino-acid biosynthesis. Proteins placed by automatic annotation (unreviewed entries).

Sub-pathway: S-adenosyl-L-methionine from L-methionine
Step 1 of 1: methionine adenosyltransferase (EC 2.5.1.6). Genes: SEVIR_5G029300v2 (A0A4U6U9E6), SEVIR_5G154000v2 (A0A4U6UT51), SEVIR_3G054100v2 (A0A4U6V5M0)
  L-methionine + ATP + H2O = S-adenosyl-L-methionine + phosphate + diphosphate [RHEA:21080]
